EMBL GEMs Legionella fairfieldensis ATCC 49588: Reactions with no subsystem
Organism: Legionella fairfieldensis ATCC 49588
18 reactions and 8 genes.

1. 3 hydroxyacyl CoA dehydratase  3 hydroxydodecanoyl CoA
   (S)-3-Hydroxydodecanoyl-CoA <-> H2O + Trans Dodec 2 enoyl CoA  (cytosol)

2. Glutaredoxin reductase, EC 1.8.4.2
   Glutaredoxin (oxidized) + 2 Reduced glutathione -> Glutaredoxin (reduced) + Oxidized glutathione  (cytosol)
   Genes: WP_028388146.1 or WP_028388958.1

3. SCYSSL
   2 Reduced glutathione + S-Sulfo-L-cysteine <-> L-Cysteine + Oxidized glutathione + H+ + Sulfite  (cytosol)

4. Biomass reaction
   0.000215957 10-Formyltetrahydrofolate + 0.497466 L-Alanine + 0.000215957 S-Adenosyl-L-methionine + 0.286451 L-Arginine + 0.233442 L-Asparagine + 0.233442 L-Aspartate + 52.4155 ATP + 0.00504062 Calcium + 0.00504062 Chloride + 0.000557809 Coenzyme A + 9.68419e-05 Co2+ + 0.129292 CTP + 0.000686609 Cu2+ + 0.0886878 L-Cysteine + 0.0253397 DATP + 0.0261638 DCTP + 0.0261638 DGTP + 0.0253397 DTTP + 0.000215957 Flavin adenine dinucleotide oxidized + 0.00650293 Fe2+ + 0.00756142 Fe3+ + 0.254849 L-Glutamine + 0.254849 L-Glutamate + 0.59329 Glycine + 0.208303 GTP + 47.0666 H2O + 0.0917461 L-Histidine + 0.281354 L-Isoleucine + 0.189029 Potassium + 0.436303 L-Leucine + 0.332324 L-Lysine + 0.148832 L-Methionine + 0.00840103 Magnesium + 0.000215957 5,10-Methylenetetrahydrofolate + 0.000669178 Mn2+ + 9.68419e-05 Menaquinol 8 + 0.00177318 Nicotinamide adenine dinucleotide + 0.000432883 Nicotinamide adenine dinucleotide phosphate + 0.179414 L-Phenylalanine + 0.214074 L-Proline + 0.000215957 Pyridoxal 5'-phosphate + 0.000215957 Riboflavin + 0.208977 L-Serine + 0.004201 Sulfate + 0.000215957 5,6,7,8-Tetrahydrofolate + 0.000215957 Thiamine diphosphate + 0.245675 L-Threonine + 0.0550478 L-Tryptophan + 0.133541 L-Tyrosine + 0.0968419 Undecaprenyl-diphospho-N-acetylmuramoyl-(N-acetylglucosamine)-L-ala-D-glu-meso-2,6-diaminopimeloyl-D-ala-D-ala + 0.139553 UTP + 0.409798 L-Valine + 0.000330231 Zinc -> 52.2462 ADP + 52.2462 H+ + 52.242 Phosphate + 0.749462 Diphosphate  (cytosol)

5. Glutathione peroxidase
   Oxidized glutathione + 2 H2O <-> 2 Reduced glutathione + Hydrogen peroxide  (extracellular space)
   Genes: WP_051555204.1

6. Carboxylic acid dissociation
   H+ + Bicarbonate <-> Carbonic acid  (cytosol)

7. 3 hydroxyacyl CoA dehydrogenase  acetoacetyl CoA
   Acetoacetyl-CoA + H+ + Nicotinamide adenine dinucleotide - reduced <-> Nicotinamide adenine dinucleotide + S 3 Hydroxybutyryl CoA  (cytosol)
   Genes: WP_028387921.1

8. 3 hydroxyacyl CoA dehydratase  3 hydroxybutanoyl CoA
   S 3 Hydroxybutyryl CoA <-> Crotonoyl-CoA + H2O  (cytosol)

9. 2-hydroxyhepta-2,4-diene-1,7-dioate isomerase
   2-Hydroxyhepta-2-4-dienedioate <-> 2-Oxohept-3-ene-1,7-dioate  (cytosol)

10. IMP cyclohydrolase, EC 3.5.4.10
   5-Formamido-1-(5-phospho-D-ribosyl)imidazole-4-carboxamide -> H2O + IMP  (cytosol)
   Genes: WP_028388687.1

11. 3-ketoacyl-CoA thiolase, EC 2.3.1.9
   3-Oxohexanoyl-CoA + Coenzyme A -> Acetyl-CoA + Butanoyl-CoA  (cytosol)
   Genes: WP_028387733.1 or WP_028387976.1

12. Hydroxymethylglutaryl CoA synthase (ir), EC 2.3.3.10
   Acetoacetyl-CoA + Acetyl-CoA + H2O -> Coenzyme A + H+ + Hydroxymethylglutaryl CoA  (cytosol)

13. Hydroxymethylglutaryl CoA reductase (ir), EC 1.1.1.34
   2 H+ + 2 Nicotinamide adenine dinucleotide phosphate - reduced + Hydroxymethylglutaryl CoA -> Coenzyme A + 2 Nicotinamide adenine dinucleotide phosphate + R Mevalonate  (cytosol)
   Genes: WP_028388928.1

14. 3-ketoacyl-CoA thiolase, EC 2.3.1.9
   3-Oxooctanoyl-CoA + Coenzyme A -> Acetyl-CoA + Hexanoyl-CoA (n-C6:0CoA)  (cytosol)
   Genes: WP_028387733.1

15. 3-ketoacyl-CoA thiolase, EC 2.3.1.9
   3-Oxodecanoyl-CoA + Coenzyme A -> Acetyl-CoA + Octanoyl-CoA (n-C8:0CoA)  (cytosol)
   Genes: WP_028387733.1

16. 3-ketoacyl-CoA thiolase, EC 2.3.1.9
   3-Oxododecanoyl-CoA + Coenzyme A -> Acetyl-CoA + Decanoyl-CoA (n-C10:0CoA)  (cytosol)
   Genes: WP_028387733.1

17. 3-ketoacyl-CoA thiolase, EC 2.3.1.9
   3-Oxotetradecanoyl-CoA + Coenzyme A -> Acetyl-CoA + Dodecanoyl-CoA (n-C12:0CoA)  (cytosol)
   Genes: WP_028387733.1

18. 3-ketoacyl-CoA thiolase, EC 2.3.1.9
   3-Oxohexadecanoyl-CoA + Coenzyme A -> Acetyl-CoA + Tetradecanoyl-CoA (n-C14:0CoA)  (cytosol)
   Genes: WP_028387733.1

Genes: WP_028388146.1, WP_028388958.1, WP_051555204.1, WP_028387921.1, WP_028388928.1, WP_028388687.1, WP_028387733.1, WP_028387976.1